Nitrogen metabolism in Cinara cedri

Class: Energy metabolism. Proteins placed by automatic annotation (unreviewed entries).

Member: glutamate synthase (NADH) (EC 1.4.1.14). Genes: CINCED_3A006616 (A0A5E4NMK9)
  2 L-glutamate + NAD(+) = L-glutamine + 2-oxoglutarate + NADH + H(+) [RHEA:13753]
